Pathway: Insulin resistance - Hipposideros armiger (great roundleaf bat)
KEGG pathway hai04931
Organism: Hipposideros armiger (great roundleaf bat) (Eukaryotes > Animals > Mammals > Chiroptera)
Derived from the reference map by orthology, which does not show that the pathway is active here.
Class: Human Diseases > Endocrine and metabolic disease

Insulin resistance is a condition where cells become resistant to the effects of insulin. It is often found in people with health disorders, including obesity, type 2 diabetes mellitus, non-alcoholic fatty liver disease, and cardiovascular diseases. In this diagram multiple mechanisms underlying insulin resistance are shown: (a) increased phosphorylation of IRS (insulin receptor substrate) protein through serine/threonine kinases, such as JNK1 and IKKB, and protein kinase C, (b) increased IRS-1 proteasome degradation via mTOR signaling pathway, (c) decreased activation of signaling molecules including PI3K and AKT, (d) increase in activity of phosphatases including PTPs, PTEN, and PP2A. Regulatory actions such as oxidative stress, mitochondrial dysfunction, accumulation of intracellular lipid derivatives (diacylglycrol and ceramides), and inflammation (via IL-6 and TNFA) contribute to these mechanisms. Consequently, insulin resistance causes reduced GLUT4 translocation, resulting in glucose takeup and glycogen synthesis in skeletal muscle as well as increased hepatic gluconeogenesis and decreased glycogen synthesis in liver. At the bottom of the diagram, interplay between O-GlcNAcylation and serine/threonine phosphorylation is shown. Studies suggested that elevated O-GlcNAc level was correlated to high glucose-induced insulin resistance. Donor UDP-GlcNAc is induced through hexosamine biosynthesis pathway and added to proteins by O-GlcNAc transferase. Elevation of O-GlcNAc modification alters phosphorylation and function of key insulin signaling proteins including IRS-1, PI3K, PDK1, Akt and other transcription factor and cofactors, resulting in the attenuation of insulin signaling cascade.

Interactions and regulation (reference wiring, genes placed by orthology)
* PTPN1 group (PTPN1, PTPN11, PTPRF, 109391216 [PTPN11]) inhibits INSR.
* PTPN1 group inhibits IRS1 by dephosphorylation.
* INSR activates IRS1 by phosphorylation.
* IRS1 activates PIK3CA group (PIK3CA, PIK3CD, PIK3CB, PIK3R3, PIK3R2, PIK3R1).
* PIK3CA group activates PRKCZ.
* INS indirectly activates RPS6KA2/RPS6KA1/RPS6KA3.
* INS activates INSR.
* RPS6KA2/RPS6KA1/RPS6KA3 activates PPP1CA group (PPP1CA, PPP1CB, PPP1CC, PPP1R3D, PPP1R3C, PPP1R3B, PPP1R3E, 109371954 [PPP1R3], 109377326 [PPP1R3]) by phosphorylation.
* PPP1CA group activates GYS2/GYS1 by dephosphorylation.
* GYS2/GYS1 activates Starch.
* PRKCB inhibits INSR by phosphorylation.
* MTOR activates RPS6KB1/RPS6KB2 by phosphorylation.
* RPS6KB1/RPS6KB2 inhibits IRS1 by phosphorylation.
* GSK3B inhibits GYS2/GYS1 by phosphorylation.
* TRIB3 inhibits AKT2 group (AKT2, AKT1, AKT3, 109385878 [AKT]).
* PRKAA2 group (PRKAA2, PRKAA1, PRKAB1, PRKAB2, PRKAG3, PRKAG2, PRKAG1) inhibits ACACB by phosphorylation.
* Malonyl-CoA inhibits CPT1B.
* N-Acylsphingosine activates PRKCQ/PRKCB/PRKCD and PTPA.
* PRKCQ/PRKCB/PRKCD inhibits IRS1 by phosphorylation.
* PTPA inhibits AKT2 group by dephosphorylation.
* INS indirectly activates NR1H2/109390175 [NR1H3] and SREBF1.
* INSR activates IRS2 by phosphorylation.
* IRS1 activates PIK3CA group.
* IRS2 activates PIK3CA group.
* NR1H2/109390175 [NR1H3] indirectly activates SREBF1.
* SREBF1 induces expression of ACACB.
* PPP1CA group indirectly inhibits PYGM/109378176 [PYG] by dephosphorylation.
* PYGM/109378176 [PYG] indirectly activates D-Glucose.
* D-Fructose acts indirectly on PPARGC1B.
* D-Fructose indirectly activates MLXIPL/MLXIP/MLX.
* PPARGC1B activates SREBF1 and MLXIPL/MLXIP/MLX.
* MLXIPL/MLXIP/MLX induces expression of ACACB.
* D-Glucose acts indirectly on PTPA.
* PTPA activates MLXIPL/MLXIP/MLX by dephosphorylation.
* PPARGC1A activates PPARA.
* PPARA activates TRIB3.
* FOXO1 induces expression of PCK1/PCK2 and G6PC2/G6PC3/G6PC1.
* G6PC2/G6PC3/G6PC1 indirectly activates D-Glucose.
* PCK1/PCK2 indirectly activates D-Glucose.
* Malonyl-CoA inhibits CPT1A.
* Diacylglycerol activates PRKCE and IKBKB.
* PRKCE activates MAPK8/MAPK9/109377948 [JNK].
* PRKCE inhibits INSR by phosphorylation.
* MAPK8/MAPK9/109377948 [JNK] inhibits IRS2 by phosphorylation.
* INSR activates OGT by phosphorylation.
* IRS1 activates PIK3CA group by phosphorylation.
* PIK3CA group activates Phosphatidylinositol-3,4,5-trisphosphate.
* Phosphatidylinositol-3,4,5-trisphosphate activates PDPK1.
* PDPK1 activates AKT2 group by phosphorylation.
* AKT2 group activates NOS3 by phosphorylation.
* AKT2 group inhibits GSK3B and FOXO1 by phosphorylation.
* NOS3 activates Nitric oxide.
* GYS2/GYS1 glycosylates OGT.
* GYS2/GYS1 activates (Gal)3 (GlcNAc)4 (Man)3.
* OGT inhibits IRS1, PIK3CA group, PDPK1 and AKT2 group by glycosylation.
* OGT glycosylates NOS3, GSK3B, NR1H2/109390175 [NR1H3] and MLXIPL/MLXIP/MLX.
* PTEN inhibits Phosphatidylinositol-3,4,5-trisphosphate by dephosphorylation.
* OGA indirectly inhibits OGT.
* IL6 indirectly activates STAT3.
* STAT3 induces expression of SOCS3.
* SOCS3 indirectly inhibits IRS1.
* Nitric oxide inhibits IRS1.
* TNF activates TNFRSF1A.
* TNFRSF1A indirectly activates MAPK8/MAPK9/109377948 [JNK] and IKBKB.
* IKBKB phosphorylates NFKBIA.
* IKBKB inhibits IRS1 by phosphorylation.
* NFKBIA dissociates from NFKB1/RELA.
* NFKB1/RELA indirectly activates NOS3.
* NFKB1/RELA induces expression of IL6 and TNF.
* NOS3 indirectly activates Nitric oxide.
* MAPK8/MAPK9/109377948 [JNK] inhibits IRS1 by phosphorylation.
* SOCS3 acts indirectly on SREBF1.
* SOCS3 inhibits IRS1 and IRS2.
* SREBF1 indirectly inhibits IRS2.
* IKBKB inhibits IRS2 by phosphorylation.
* OGT glycosylates CRTC2 and FOXO1.
* CRTC2 activates CREB1 group (CREB1, CREB3L4, CREB3L2, CREB3L3, CREB3L1, CREB3, CREB5).
* CREB1 group indirectly activates PPARGC1A.
* PPARGC1A activates OGT.

Genes
* 109378176: glycogen phosphorylase, brain form-like [K00688; EC 2.4.1.1]
* PYGM (109384323): glycogen phosphorylase, muscle form [K00688; EC 2.4.1.1]
* GYS2 (109375142): glycogen [starch] synthase, liver [K00693; EC 2.4.1.11]
* GYS1 (109390996): glycogen [starch] synthase, muscle [K00693; EC 2.4.1.11]
* GFPT1 (109385416): glutamine--fructose-6-phosphate aminotransferase [isomerizing] 1 isoform X1 [K00820; EC 2.6.1.16]
* GFPT2 (109392785): glutamine--fructose-6-phosphate aminotransferase [isomerizing] 2 [K00820; EC 2.6.1.16]
* PIK3CA (109372681): phosphatidylinositol 4,5-bisphosphate 3-kinase catalytic subunit alpha isoform isoform X1 [K00922; EC 2.7.1.153]
* PIK3CD (109381238): phosphatidylinositol 4,5-bisphosphate 3-kinase catalytic subunit delta isoform [K00922; EC 2.7.1.153]
* PIK3CB (109394108): phosphatidylinositol 4,5-bisphosphate 3-kinase catalytic subunit beta isoform [K00922; EC 2.7.1.153]
* G6PC2 (109390294): glucose-6-phosphatase 2 isoform X1 [K01084; EC 3.1.3.9]
* G6PC3 (109394967): glucose-6-phosphatase 3 isoform X1 [K01084; EC 3.1.3.9]
* G6PC1 (109395716): glucose-6-phosphatase [K01084; EC 3.1.3.9]
* PTEN (109387530): phosphatidylinositol 3,4,5-trisphosphate 3-phosphatase and dual-specificity protein phosphatase PTEN isoform X1 [K01110; EC 3.1.3.16, 3.1.3.48, 3.1.3.67]
* PCK1 (109380001): phosphoenolpyruvate carboxykinase, cytosolic [GTP] [K01596; EC 4.1.1.32]
* PCK2 (109393663): phosphoenolpyruvate carboxykinase [GTP], mitochondrial [K01596; EC 4.1.1.32]
* ACACB (109386154): acetyl-CoA carboxylase 2 [K01946; EC 6.4.1.2, 6.3.4.14, 2.1.3.15]
* NFKB1 (109372541): nuclear factor NF-kappa-B p105 subunit isoform X1 [K02580]
* PIK3R3 (109373811): phosphatidylinositol 3-kinase regulatory subunit gamma isoform X1 [K02649]
* PIK3R2 (109382484): phosphatidylinositol 3-kinase regulatory subunit beta [K02649]
* PIK3R1 (109395865): phosphatidylinositol 3-kinase regulatory subunit alpha isoform X1 [K02649]
* GSK3B (109388396): glycogen synthase kinase-3 beta isoform X1 [K03083; EC 2.7.11.26]
* TNF (109373073): tumor necrosis factor isoform X1 [K03156]
* TNFRSF1A (109373644): tumor necrosis factor receptor superfamily member 1A [K03158]
* RPS6KA2 (109373920): ribosomal protein S6 kinase alpha-2 [K04373; EC 2.7.11.1]
* RPS6KA1 (109386772): ribosomal protein S6 kinase alpha-1 isoform X1 [K04373; EC 2.7.11.1]
* RPS6KA3 (109395688): ribosomal protein S6 kinase alpha-3 isoform X1 [K04373; EC 2.7.11.1]
* 109377948: mitogen-activated protein kinase 10 [K04440; EC 2.7.11.24]
* MAPK8 (109392215): mitogen-activated protein kinase 8 isoform X1 [K04440; EC 2.7.11.24]
* MAPK9 (109392748): mitogen-activated protein kinase 9 [K04440; EC 2.7.11.24]
* AKT2 (109374859): RAC-beta serine/threonine-protein kinase [K04456; EC 2.7.11.1]
* AKT1 (109381083): RAC-alpha serine/threonine-protein kinase [K04456; EC 2.7.11.1]
* AKT3 (109385353): RAC-gamma serine/threonine-protein kinase isoform X1 [K04456; EC 2.7.11.1]
* 109385878: RAC-beta serine/threonine-protein kinase-like isoform X1 [K04456; EC 2.7.11.1]
* INS (109395936): insulin [K04526]
* INSR (109396062): insulin receptor [K04527; EC 2.7.10.1]
* RPS6KB1 (109379764): ribosomal protein S6 kinase beta-1 isoform X1 [K04688; EC 2.7.11.1]
* RPS6KB2 (109384219): ribosomal protein S6 kinase beta-2 isoform X1 [K04688; EC 2.7.11.1]
* STAT3 (109395763): signal transducer and activator of transcription 3 isoform X1 [K04692]
* SOCS3 (109383617): suppressor of cytokine signaling 3 [K04696]
* NFKBIA (109383860): NF-kappa-B inhibitor alpha [K04734]
* RELA (109384322): transcription factor p65 isoform X1 [K04735]
* IL6 (109387871): interleukin-6 [K05405]
* PTPRF (109383384): receptor-type tyrosine-protein phosphatase F isoform X1 [K05695; EC 3.1.3.48]
* PTPN1 (109381866): tyrosine-protein phosphatase non-receptor type 1 isoform X1 [K05696; EC 3.1.3.48]
* CREB1 (109388316): cyclic AMP-responsive element-binding protein 1 isoform X1 [K05870]
* PRKCD (109395953): protein kinase C delta type isoform X1 [K06068; EC 2.7.11.13]
* CD36 (109392891): platelet glycoprotein 4 [K06259]
* PPP1CA (109384139): serine/threonine-protein phosphatase PP1-alpha catalytic subunit [K06269; EC 3.1.3.16]
* PPP1CB (109385685): serine/threonine-protein phosphatase PP1-beta catalytic subunit isoform X1 [K06269; EC 3.1.3.16]
* PPP1CC (109386108): serine/threonine-protein phosphatase PP1-gamma catalytic subunit isoform X1 [K06269; EC 3.1.3.16]
* PDPK1 (109385875): 3-phosphoinositide-dependent protein kinase 1 [K06276; EC 2.7.11.1]
* IRS2 (109383948): LOW QUALITY PROTEIN: insulin receptor substrate 2 [K07187]
* 109371954: protein phosphatase 1 regulatory subunit 3A-like [K07189]
* 109377326: protein phosphatase 1 regulatory subunit 3A-like [K07189]
* PPP1R3D (109380024): protein phosphatase 1 regulatory subunit 3D [K07189]
* PPP1R3C (109380903): protein phosphatase 1 regulatory subunit 3C [K07189]
* PPP1R3B (109387222): protein phosphatase 1 regulatory subunit 3B isoform X1 [K07189]
* PPP1R3E (109393644): protein phosphatase 1 regulatory subunit 3E [K07189]
* SLC2A4 (109394684): solute carrier family 2, facilitated glucose transporter member 4 [K07191]
* SREBF1 (109390325): LOW QUALITY PROTEIN: sterol regulatory element-binding protein 1 [K07197]
* PRKAA2 (109374016): 5'-AMP-activated protein kinase catalytic subunit alpha-2 [K07198; EC 2.7.11.31]
* PRKAA1 (109376169): 5'-AMP-activated protein kinase catalytic subunit alpha-1 isoform X1 [K07198; EC 2.7.11.31]
* PRKAB1 (109386179): 5'-AMP-activated protein kinase subunit beta-1 isoform X1 [K07199]
* PRKAB2 (109389886): 5'-AMP-activated protein kinase subunit beta-2 isoform X1 [K07199]
* PRKAG3 (109380528): 5'-AMP-activated protein kinase subunit gamma-3 isoform X1 [K07200]
* PRKAG2 (109389657): 5'-AMP-activated protein kinase subunit gamma-2 isoform X1 [K07200]
* PRKAG1 (109393222): 5'-AMP-activated protein kinase subunit gamma-1 isoform X1 [K07200]
* FOXO1 (109387667): forkhead box protein O1 [K07201]
* PPARGC1A (109382707): peroxisome proliferator-activated receptor gamma coactivator 1-alpha isoform X1 [K07202]
* MTOR (109381262): serine/threonine-protein kinase mTOR [K07203; EC 2.7.11.1]
* IKBKB (109386279): inhibitor of nuclear factor kappa-B kinase subunit beta isoform X1 [K07209; EC 2.7.11.10]
* PTPN11 (109382264): LOW QUALITY PROTEIN: tyrosine-protein phosphatase non-receptor type 11 [K07293; EC 3.1.3.48]
* 109391216: tyrosine-protein phosphatase non-receptor type 11-like isoform X1 [K07293; EC 3.1.3.48]
* PPARA (109387625): peroxisome proliferator-activated receptor alpha [K07294]
* SLC2A1 (109383412): solute carrier family 2, facilitated glucose transporter member 1 [K07299]
* SLC2A2 (109383439): solute carrier family 2, facilitated glucose transporter member 2 [K07593]
* NR1H2 (109391085): oxysterols receptor LXR-beta [K08535]
* 109390175: oxysterols receptor LXR-alpha [K08536]
* SLC27A4 (109380133): solute carrier family 27 (fatty acid transporter), member 1/4 [K08745; EC 6.2.1.-]
* SLC27A1 (109382394): solute carrier family 27 (fatty acid transporter), member 1/4 [K08745; EC 6.2.1.-]
* SLC27A2 (109394549): very long-chain acyl-CoA synthetase [K08746; EC 6.2.1.-, 6.2.1.3]
* SLC27A5 (109377097): bile acyl-CoA synthetase [K08748; EC 6.2.1.7]
* SLC27A6 (109379010): solute carrier family 27 (fatty acid transporter), member 6 [K08749]
* CPT1A (109389301): carnitine O-palmitoyltransferase 1, liver isoform [K08765; EC 2.3.1.21]
* SLC27A3 (109373474): solute carrier family 27 (fatty acid transporter), member 3 [K08772; EC 6.2.1.-]
* CREB5 (109381368): cyclic AMP-responsive element-binding protein 5 isoform X1 [K09047]
* CREB3L4 (109373471): cyclic AMP-responsive element-binding protein 3-like protein 4 isoform X1 [K09048]
* CREB3L2 (109388532): cyclic AMP-responsive element-binding protein 3-like protein 2 isoform X1 [K09048]
* CREB3L3 (109388636): cyclic AMP-responsive element-binding protein 3-like protein 3 isoform X1 [K09048]
* CREB3L1 (109390233): cyclic AMP-responsive element-binding protein 3-like protein 1 isoform X1 [K09048]
* CREB3 (109393756): cyclic AMP-responsive element-binding protein 3 [K09048]
* MLXIPL (109384966): carbohydrate-responsive element-binding protein isoform X1 [K09113]
* MLXIP (109386062): MLX-interacting protein isoform X1 [K09113]
* MLX (109395778): max-like protein X isoform X1 [K09113]
* OGT (109385597): UDP-N-acetylglucosamine--peptide N-acetylglucosaminyltransferase 110 kDa subunit isoform X1 [K09667; EC 2.4.1.255]
* AGT (109395080): angiotensinogen [K09821]
* NOS3 (109389680): nitric oxide synthase, endothelial [K13242; EC 1.14.13.39]
* OGA (109379646): protein O-GlcNAcase [K15719; EC 3.2.1.169, 2.3.1.48]
* IRS1 (109396328): insulin receptor substrate 1 [K16172]
* CRTC2 (109373525): CREB-regulated transcription coactivator 2 isoform X1 [K16333]
* PTPA (109380433): serine\/threonine-protein phosphatase 2A activator isoform X1 [K17605]
* TBC1D4 (109374247): TBC1 domain family member 4 isoform X1 [K17902]
* PPARGC1B (109374998): peroxisome proliferator-activated receptor gamma coactivator 1-beta [K17962]
* PRKCE (109393868): protein kinase C epsilon type [K18050; EC 2.7.11.13]
* PRKCQ (109383803): protein kinase C theta type [K18052; EC 2.7.11.13]
* PRKCZ (109391154): protein kinase C zeta type isoform X1 [K18952; EC 2.7.11.13]
* TRIB3 (109384348): tribbles homolog 3 [K19518]
* CPT1B (109396636): carnitine O-palmitoyltransferase 1, muscle isoform [K19523; EC 2.3.1.21]
* PRKCB (109386578): protein kinase C beta type isoform X1 [K19662; EC 2.7.11.13]
